# A6IC22
Organism: Rattus norvegicus (translated from human by orthology)
Evidence: text mining, prediction, high-throughput screens or automatic expansion of pathway diagrams; not curated as such by hand
Identifier: A6IC22

Text-mined or predicted regulation:
1. Transcription factors without a cited paper, each regulates transcription of A6IC22: A0A8I5ZMQ8, Foxa1, Gata3, Hnf4a, Tfap2c [PAZAR, DoRothEA confidence D]